One subsystem of KBase model GCF_000147055.1, a genome-scale metabolic model of Dickeya dadantii 3937: 7 reactions and 7 genes.
The model file names no subsystems; reactions are grouped by the subsystem or pathway that their identifiers have in BiGG, VMH, KEGG or MetaCyc, so a group may be only a fragment of its pathway.

- NAD + 2-methyl-3-hydroxy-butyryl-CoA ⇌ NADH + H+ + 2-Methylacetoacetyl-CoA in the cytosol. (2S,3S)-3-hydroxy-2-methylbutanoyl-CoA:NAD+ oxidoreductase (EC 1.1.1.178, 1.1.1.35), encoded by DDA3937_RS20250 and DDA3937_RS14600. KEGG R04203.
- Acetyl-CoA + Propionyl-CoA ⇌ CoA + 2-Methylacetoacetyl-CoA in the cytosol. acetyl-CoA:propanoyl-CoA 2-C-acetyltransferase (EC 2.3.1.16, 2.3.1.9), encoded by DDA3937_RS14605 and DDA3937_RS20255. KEGG R00927.
- 2-Oxoglutarate + L-Isoleucine ⇌ L-Glutamate + 3MOP in the cytosol. L-Isoleucine:2-oxoglutarate aminotransferase (EC 2.6.1.42), encoded by DDA3937_RS20160 and DDA3937_RS11775. KEGG R02199.
- 2-Oxoglutarate + L-Valine ⇌ L-Glutamate + 3-Methyl-2-oxobutanoate in the cytosol. L-Valine:2-oxoglutarate aminotransferase (EC 2.6.1.42, 2.6.1.6), encoded by DDA3937_RS20160 and DDA3937_RS11775. KEGG R01214.
- 2-Oxoglutarate + L-Leucine ⇌ L-Glutamate + 4MOP in the cytosol. L-Leucine:2-oxoglutarate aminotransferase (EC 2.6.1.42, 2.6.1.6, 2.6.1.67), encoded by DDA3937_RS20160 and DDA3937_RS11775. KEGG R01090.
- H2O + Methacrylyl-CoA ⇌ (S)-3-Hydroxyisobutyryl-CoA in the cytosol. (S)-3-Hydroxyisobutyryl-CoA hydro-lyase (EC 4.2.1.17), encoded by DDA3937_RS20250 and DDA3937_RS04465 and DDA3937_RS14600. KEGG R04224.
- 2-methyl-3-hydroxy-butyryl-CoA ⇌ H2O + Tiglyl-CoA in the cytosol. (2S,3S)-3-Hydroxy-2-methylbutanoyl-CoA hydro-liase (EC 4.2.1.17), encoded by DDA3937_RS20250 and DDA3937_RS04465 and DDA3937_RS14600. KEGG R04204.

Genes: DDA3937_RS20250, DDA3937_RS14600, DDA3937_RS20160, DDA3937_RS11775, DDA3937_RS04465, DDA3937_RS14605, DDA3937_RS20255

Subsystem: Valine, leucine and isoleucine degradation